S-adenosyl-L-methionine biosynthesis in Mycobacterium lepromatosis

Class: Amino-acid biosynthesis. Proteins placed by automatic annotation (unreviewed entries).

Sub-pathway: S-adenosyl-L-methionine from L-methionine
Step 1 of 1: methionine adenosyltransferase (EC 2.5.1.6). Genes: metK (MLPM_0544, A0A0F4EVG7)
  L-methionine + ATP + H2O = S-adenosyl-L-methionine + phosphate + diphosphate [RHEA:21080]
